# Protein biosynthesis > ribosome biogenesis > rRNA biosynthesis > post-transcriptional rRNA modification > methylation > C/D small nucleolar ribonucleoprotein (snoRNP) rRNA methylation complex > component Snu13

Organism: Setaria viridis
Source: MapMan bin assignment (PLAZA 5.0)

Genes assigned to this bin (1):
- LOC117838153 (uncharacterized LOC117838153)

Identifier: 17.1.1.2.1.5.4
Parent bin: Protein biosynthesis > ribosome biogenesis > rRNA biosynthesis > post-transcriptional rRNA modification > methylation > C/D small nucleolar ribonucleoprotein (snoRNP) rRNA methylation complex
